MapMan bin: RNA biosynthesis > RNA polymerase II-dependent transcription > transcription initiation > TFIIh basal transcription factor complex > CAK kinase module
Species: Punica granatum
Database: MapMan bin assignment (PLAZA 5.0)
Identifier: 15.3.3.5.2
Parent bin: RNA biosynthesis > RNA polymerase II-dependent transcription > transcription initiation > TFIIh basal transcription factor complex
Child terms with annotated genes: RNA biosynthesis > RNA polymerase II-dependent transcription > transcription initiation > TFIIh basal transcription factor complex > CAK kinase module > cyclin component (1); RNA biosynthesis > RNA polymerase II-dependent transcription > transcription initiation > TFIIh basal transcription factor complex > CAK kinase module > cyclin-dependent kinase component (1); RNA biosynthesis > RNA polymerase II-dependent transcription > transcription initiation > TFIIh basal transcription factor complex > CAK kinase module > scaffolding component TFB3 (1)

RNA biosynthesis > RNA polymerase II-dependent transcription > transcription initiation > TFIIh basal transcription factor complex > CAK kinase module > cyclin component (1):
PGR102G1806

RNA biosynthesis > RNA polymerase II-dependent transcription > transcription initiation > TFIIh basal transcription factor complex > CAK kinase module > cyclin-dependent kinase component (1):
PGR044G2468

RNA biosynthesis > RNA polymerase II-dependent transcription > transcription initiation > TFIIh basal transcription factor complex > CAK kinase module > scaffolding component TFB3 (1):
- PGR102G1062
